Cellular respiration > oxidative phosphorylation > cytochrome c reductase complex > component QCR9
Oropetium thomaeum, MapMan bin assignment (PLAZA 5.0)

Identifier: 2.4.3.8
Parent bin: Cellular respiration > oxidative phosphorylation > cytochrome c reductase complex

Genes assigned to this bin (1):
- Ot_Chr1_g19861
